Central Metabolism in Vibrio natriegens NBRC 15636 = ATCC 14048 = DSM 759
Subsystem of modelBCMVA (27410/27410-2020-group-project-group-7_vibrio-natriegens), a genome-scale metabolic model of Vibrio natriegens NBRC 15636 = ATCC 14048 = DSM 759. It holds 3 reactions and 4 genes.
The model file names no subsystems; reactions are grouped by the subsystem or pathway that their identifiers have in BiGG, VMH, KEGG or MetaCyc, so a group may be only a fragment of its pathway.

1. Glycerol-3-phosphate dehydrogenase (FAD) (G3PD), EC 1.1.99.5
   FAD + Glycerol 3-phosphate → Dihydroxyacetone phosphate + FADH2  (cytosol)
   Genes: WP_020334320.1

2. Inositol 2-dehydrogenase (INS2D), EC 1.1.1.18
   Myo-Inositol + NAD+ → H+ + NADH + 2-Inosose  (cytosol)
   Genes: WP_020334231.1 or WP_020336444.1

3. 3-oxoacid CoA-transferase (Succinyl-CoA: acetoacetate) (OCOAT1), EC 2.8.3.5
   Acetoacetate + Succinyl-CoA → Acetoacetyl-CoA + Succinate  (cytosol)
   Genes: WP_020334788.1